Organism: Dioscorea dumetorum
Source: MapMan bin assignment (PLAZA 5.0)

Genes assigned to this bin (2):
- DDU111G0008
- DDU273G0004

MapMan bin: Vesicle trafficking > endocytic trafficking > ESCRT-mediated sorting > ESCRT-II complex > component VPS36
Identifier: 22.4.1.2.3
Parent bin: Vesicle trafficking > endocytic trafficking > ESCRT-mediated sorting > ESCRT-II complex
